Galactose metabolism in Bos taurus

Class: Carbohydrate metabolism. Proteins placed by automatic annotation (unreviewed entries).

Member: UDP-glucose--hexose-1-phosphate uridylyltransferase (EC 2.7.7.12). Genes: GALT (Q0V7N7)
  alpha-D-galactose 1-phosphate + UDP-alpha-D-glucose = alpha-D-glucose 1-phosphate + UDP-alpha-D-galactose [RHEA:13989]
